# ZNF592
Organism: Homo sapiens

Predicted complexes listed under this subunit:
ZNF687, ZNF592 [hu.MAP2, hu.MAP3]